Lipopolysaccharide biosynthesis in Marinomonas rhizomae

Class: Bacterial outer membrane biogenesis. Proteins placed by automatic annotation (unreviewed entries).

Member: 3-deoxy-8-phosphooctulonate synthase (EC 2.5.1.55). Genes: kdsA (DFP80_108151, A0A366J8E6)
  D-arabinose 5-phosphate + phosphoenolpyruvate + H2O = 3-deoxy-alpha-D-manno-2-octulosonate-8-phosphate + phosphate [RHEA:14053]
Member: acyl-Kdo2-lipid IVA acyltransferase (EC 2.3.1.243). Genes: lpxM (DFP80_10288, A0A366JDN0)
  an alpha-Kdo-(2->4)-alpha-Kdo-(2->6)-(acyl)-lipid IVA + a fatty acyl-[ACP] = an alpha-Kdo-(2->4)-alpha-Kdo-(2->6)-lipid A + holo-[ACP] [RHEA:69400]
